Pathway: beta-Lactam resistance - Heliorestis convoluta
KEGG pathway hcv01501
Organism: Heliorestis convoluta (Prokaryotes > Bacteria > Clostridia > Heliorestis)
Projected from a reference pathway through KEGG orthologs, so not all of it need apply to this organism.
Class: Human Diseases > Drug resistance: antimicrobial

Interactions and regulation (reference wiring, genes placed by orthology)
Key: -> activation, -| inhibition, => induced expression, =| repressed expression, --- binding, -+- dissociation, ..> indirect effect, -/- lost interaction, ... state change.
FTV88_0787 [penP] -| beta-Lactam antibiotics
beta-Lactam antibiotics -| FTV88_2695 [mrcA]; FTV88_0768 [pbp2A]/FTV88_3344 [pbp2A]; mrdA
beta-Lactam antibiotics -> FTV88_1616 [blaR1]
FTV88_1616 [blaR1] -| FTV88_1615 [blaI]
FTV88_1615 [blaI] =| FTV88_0787 [penP]

Genes
FTV88_1616: putative membrane protein [K02172]
FTV88_1615: transcriptional repressor, CopY family [K02171]
FTV88_0787: Peptidoglycan-binding domain 1 protein [K17836; EC 3.5.2.6]
FTV88_2695: penicillin-binding 1A family protein [K05366; EC 2.4.99.28, 3.4.16.4]
FTV88_0768: PBP1A family penicillin-binding protein [K12555; EC 2.4.99.28, 3.4.16.4]
FTV88_3344: PBP1A family penicillin-binding protein [K12555; EC 2.4.99.28, 3.4.16.4]
mrdA (FTV88_1112): peptidoglycan glycosyltransferase [K05515; EC 3.4.16.4]

Modules complete in this genome
beta-Lactam resistance, Bla system (M00627)
